Organism: Physcomitrium patens
Source: MapMan bin assignment (PLAZA 5.0)

Genes assigned to this bin (1):
- LOC112273394 (30-kDa cleavage and polyadenylation specificity factor 30)

MapMan bin: RNA processing > RNA 3'-end processing > mRNA polyadenylation > Cleavage and Polyadenylation Specificity Factor (CPSF) complex > component CPSF30/Yth1
Identifier: 16.3.1.2.5
Parent bin: RNA processing > RNA 3'-end processing > mRNA polyadenylation > Cleavage and Polyadenylation Specificity Factor (CPSF) complex
